Organism: Bombilactobacillus bombi BI-2.5, genome GCF_003522965.1 (Bacilli); 2 of 6 orthologous groups of one pathway present.

- FbpC, Fructose-1,6-bisphosphatase (COG3855; EC 3.1.3.11): DS830_RS01865 (WP_118908032.1, 640 aa)
- SuhB, Archaeal fructose-1,6-bisphosphatase (COG0483; EC 3.1.3.11): DS830_RS03705 (WP_118908296.1, 257 aa)
Not found in this genome: PpsA (COG0574), PckA (COG1866), PckG (COG1274), Fbp (COG0158)

Pathway or system: Gluconeogenesis.
